Thiamine metabolism in Eubacterium infirmum F0142
Subsystem of AGORA2 Eubacterium infirmum F0142, a genome-scale metabolic model of Eubacterium infirmum F0142, version 2.01. It holds 9 reactions and 11 genes.

1. 4-amino-5-hydroxymethyl-2-methylpyrimidine synthetase
   5-amino-1-(5-phospho-D-ribosyl)imidazole + H2O → 4-Amino-5-hydroxymethyl-2-methylpyrimidine + glycolaldehyde + 0.5 O2 + phosphate  (cytosol)
   Genes: HMPREF0380_RS04180
   MetaNetX MNXR80464

2. hydroxymethylpyrimidine kinase (ATP), EC 2.7.1.49
   4-Amino-5-hydroxymethyl-2-methylpyrimidine + ATP → 4-Amino-2-methyl-5-phosphomethylpyrimidine + ADP + H+  (cytosol)
   Genes: HMPREF0380_RS04175
   MetaNetX MNXR2985

3. phosphomethylpyrimidine kinase, EC 2.7.4.7
   4-Amino-2-methyl-5-phosphomethylpyrimidine + ATP → 2-Methyl-4-amino-5-hydroxymethylpyrimidine diphosphate + ADP  (cytosol)
   Genes: HMPREF0380_RS04175
   MetaNetX MNXR69768

4. thiamine-phosphate diphosphorylase, EC 2.5.1.3
   2-Methyl-4-amino-5-hydroxymethylpyrimidine diphosphate + 4-Methyl-5-(2-phosphoethyl)-thiazole + H+ → Diphosphate + Thiamin monophosphate  (cytosol)
   Genes: HMPREF0380_RS04165
   MetaNetX MNXR55960

5. thiamine-phosphate kinase, EC 2.7.4.16
   ATP + Thiamin monophosphate → ADP + Thiamine diphosphate  (cytosol)
   Genes: HMPREF0380_RS02375

6. 4-amino-2-methyl-5-phosphomethylpyrimidine synthetase
   5-amino-1-(5-phospho-D-ribosyl)imidazole + H2O + NAD+ → 4-Amino-2-methyl-5-phosphomethylpyrimidine + 2 Formate + 3 H+ + NADH  (cytosol)
   MetaNetX MNXR68362

7. hydroxyethylthiazole kinase, EC 2.7.1.50
   4-Methyl-5-(2-hydroxyethyl)-thiazole + ATP → 4-Methyl-5-(2-phosphoethyl)-thiazole + ADP + H+  (cytosol)
   Genes: HMPREF0380_RS04160
   MetaNetX MNXR2946

8. thiazole phosphate synthesis
   ATP + L-cysteine + 1-deoxy-D-xylulose 5-phosphate + L-tyrosine → 4-Hydroxy-benzyl alcohol + 4-Methyl-5-(2-phosphoethyl)-thiazole + L-alanine + AMP + CO2 + H2O + H+ + Diphosphate  (cytosol)
   Genes: unknown gene and (HMPREF0380_RS08535 or HMPREF0380_RS05510) and HMPREF0380_RS03355 and HMPREF0380_RS03350 and HMPREF0380_RS03345 and unknown gene
   MetaNetX MNXR69971

9. Thiamin Pyrophosphokinase (Ec 2.7.6.2)
   ATP + Thiamin → AMP + H+ + Thiamine diphosphate  (cytosol)
   Genes: HMPREF0380_RS05275
   KEGG R00619; MetaNetX MNXR104886